Amino sugar and nucleotide sugar metabolism in Megasphaera lornae
Subsystem of 1000568.3 (emmamglass/ProbioticsAndWomensHealth), a genome-scale metabolic model of Megasphaera lornae. It holds 11 reactions and 9 genes.
The model file names no subsystems; reactions are grouped by the subsystem or pathway that their identifiers have in BiGG, VMH, KEGG or MetaCyc, so a group may be only a fragment of its pathway.
The model names genes by KEGG entries, such as med:MELS_1495. These are probably homologs, not this organism's own genes.

- UDP-MurNAc + NADP <-> UDP-N-acetylglucosamine enolpyruvate + NADPH + H+ in the cytosol. UDP-N-acetylmuramate:NADP+ oxidoreductase (EC 1.1.1.158, 1.3.1.98), encoded by med:MELS_1495.
- UDP-MurNAc + NAD <-> NADH + H+ + UDP-N-acetylglucosamine enolpyruvate in the cytosol. UDP-N-acetylmuramate:NADP+ oxidoreductase (EC 1.1.1.158, 1.3.1.98), encoded by med:MELS_1495.
- UDP-L-Ara4FN + H+ + Undecaprenylphosphate <-> Undecaprenyl phosphate alpha-L-Ara4FN + UDP in the cytosol. Udp-4-Deoxy-4-Formamido-L-Arabinose:Undecaprenyl-Phosphate 4-Deoxy-4-Formamido-L-Arabinosyltransferase (EC 2.4.2.-, 2.7.8.30), encoded by gur:Gura_3696.
- N-Acetyl-D-glucosamine 6-phosphate + H2O <-> Acetate + D-Glucosamine phosphate in the cytosol. N-Acetyl-D-glucosamine-6-phosphate amidohydrolase (EC 3.5.1.25), encoded by med:MELS_0366.
- D-Glucosamine phosphate <-> D-Glucosamine1-phosphate in the cytosol. Phosphoglucosamine Mutase (EC 5.4.2.10), encoded by mhw:ACT01_01120.
- Acetyl-CoA + D-Glucosamine1-phosphate -> CoA + H+ + N-Acetyl-D-glucosamine1-phosphate in the cytosol. Glucosamine-1-Phosphate N-Acetyltransferase (EC 2.3.1.157), encoded by meg:DKB62_05230.
- N-Acetyl-D-glucosamine1-phosphate + UTP <-> PPi + UDP-N-acetylglucosamine in the cytosol. Udp-N-Acetylglucosamine Diphosphorylase (EC 2.7.7.23), encoded by meg:DKB62_05230.
- UDP-N-acetylglucosamine <-> UDP-N-acetyl-D-mannosamine in the cytosol. UDP-N-acetyl-D-glucosamine 2-epimerase (EC 5.1.3.14), encoded by meg:DKB62_01820.
- UDP-N-acetylglucosamine + Phosphoenolpyruvate -> UDP-N-acetylglucosamine enolpyruvate + Phosphate in the cytosol. Phosphoenolpyruvate:Udp-N-Acetyl-D-Glucosamine 1-Carboxyvinyl-Transferase (EC 2.5.1.7), encoded by meg:DKB62_08740.
- GLUM + ATP <-> ADP + H+ + D-Glucosamine phosphate in the cytosol. Atp:D-Glucosamine 6-Phosphotransferase (EC 2.7.1.1, 2.7.1.8), encoded by med:MELS_0324.
- Chitobiose + H2O <-> 2 N-Acetyl-beta-D-glucosamine in the cytosol. chitobiose N-acetylglucosaminohydrolase (EC 3.2.1.52), encoded by abra:BN85314460.

Genes: med:MELS_1495, meg:DKB62_01820, mhw:ACT01_01120, meg:DKB62_05230, gur:Gura_3696, med:MELS_0366, med:MELS_0324, meg:DKB62_08740, abra:BN85314460